L-histidine degradation into L-glutamate in Aotus nancymaae

Class: Amino-acid degradation. Proteins placed by automatic annotation (unreviewed entries).

Sub-pathway: N-formimidoyl-L-glutamate from L-histidine
Step 1 of 3: histidine ammonia-lyase (EC 4.3.1.3). Genes: ENSANAG00000022286.1 (A0A2K5CIR0)
  L-histidine = trans-urocanate + NH4(+) [RHEA:21232]
Step 2 of 3: urocanate hydratase (EC 4.2.1.49). Genes: ENSANAG00000037510.1 (A0A2K5F4D1)
  4-imidazolone-5-propanoate = trans-urocanate + H2O [RHEA:13101]
Step 3 of 3: imidazolonepropionase (EC 3.5.2.7). Genes: ENSANAG00000032343.1 (A0A2K5E798)
  4-imidazolone-5-propanoate + H2O = N-formimidoyl-L-glutamate [RHEA:23660]

Not placed at a step:
Other members. Genes: ENSANAG00000026072.1 (A0A2K5D623)
